MapMan bin: Cellular respiration > tricarboxylic acid cycle > succinate dehydrogenase complex > assembly
Species: Aquilegia oxysepala
Database: MapMan bin assignment (PLAZA 5.0)
Identifier: 2.3.6.2
Parent bin: Cellular respiration > tricarboxylic acid cycle > succinate dehydrogenase complex
Child terms with annotated genes: Cellular respiration > tricarboxylic acid cycle > succinate dehydrogenase complex > assembly > flavinylation factor (SDHAF2) (2); Cellular respiration > tricarboxylic acid cycle > succinate dehydrogenase complex > assembly > assembly factor (SDHAF4) (1)

Cellular respiration > tricarboxylic acid cycle > succinate dehydrogenase complex > assembly > flavinylation factor (SDHAF2) (2):
Aqoxy4G00470, Aqoxy5G00839

Cellular respiration > tricarboxylic acid cycle > succinate dehydrogenase complex > assembly > assembly factor (SDHAF4) (1):
Aqoxy7G00103
